Sphingolipid metabolism in Acinetobacter dispersus
Subsystem of 70348.3 (emmamglass/ProbioticsAndWomensHealth), a genome-scale metabolic model of Acinetobacter dispersus. It holds 3 reactions and 3 genes.
The model file names no subsystems; reactions are grouped by the subsystem or pathway that their identifiers have in BiGG, VMH, KEGG or MetaCyc, so a group may be only a fragment of its pathway.
The model names genes by KEGG entries, such as plw:D5F53_27840. These are probably homologs, not this organism's own genes.

1. Sulfatide sulfohydrolase (rxn06798_c), EC 3.1.6.1, 3.1.6.8
   Sulfatide + H2O ⇌ Cerebroside + Sulfate + H+  (cytosol)
   Genes: plw:D5F53_27840

2. Acylneuraminyl hydrolase (rxn15443_c), EC 3.2.1.18
   5-acetamido-3,5-dideoxy-D-glycero-beta-D-galacto-non-2-ulopyranosonate + Cerebroside ⇌ GM4 + H2O  (cytosol)
   Genes: grw:FTO74_06220

3. N-Acylsphingosine amidohydrolase (rxn15216_c), EC 3.5.1.23
   Ceramide + H2O ⇌ Sphingoid + Fatty acid  (cytosol)
   Genes: ads:FPL17_08635

Genes: plw:D5F53_27840, ads:FPL17_08635, grw:FTO74_06220